Pyridoxal 5'-phosphate biosynthesis in Gilliamella bombicola

Class: Cofactor biosynthesis. Proteins placed by automatic annotation (unreviewed entries).

Member: pyridoxal 5'-phosphate synthase (glutamine hydrolyzing) (EC 4.3.3.6). Genes: pdxS (GA0061081_1027, A0A1C3ZM63)
  aldehydo-D-ribose 5-phosphate + D-glyceraldehyde 3-phosphate + L-glutamine = pyridoxal 5'-phosphate + L-glutamate + phosphate + 3 H2O + H(+) [RHEA:31507]
Member: pyridoxal 5'-phosphate synthase (glutamine hydrolyzing) (EC 4.3.3.6); glutaminase (EC 3.5.1.2). Genes: pdxT (GA0061081_1026, A0A1C3ZM57)
  aldehydo-D-ribose 5-phosphate + D-glyceraldehyde 3-phosphate + L-glutamine = pyridoxal 5'-phosphate + L-glutamate + phosphate + 3 H2O + H(+) [RHEA:31507]
  L-glutamine + H2O = L-glutamate + NH4(+) [RHEA:15889]
